# Solute transport > primary active transport > P-type ATPase superfamily

Organism: Pisum sativum
Source: MapMan bin assignment (PLAZA 5.0)

Solute transport > primary active transport > P-type ATPase superfamily > P1 family (11):
Psat7g098280, Psat2g182880, Psat2g182920, Psat1g149800, Psat5g030200, Psat4g204720, Psat1g111240, Psat0ss2585g0200, Psat7g088800, Psat4g082640, Psat1g147280

Solute transport > primary active transport > P-type ATPase superfamily > P2 family (16):
- Psat5g039280
- Psat7g055760
- Psat5g257040
- Psat1g143200
- Psat7g202160
- Psat6g092520
- Psat7g261120
- Psat2g171320
- Psat4g163160
- Psat3g047560
- Psat4g163120
- Psat4g082120
- Psat5g307160
- Psat7g261080
- Psat5g037840
- Psat3g061280

Solute transport > primary active transport > P-type ATPase superfamily > P3 family (14):
Psat0s4851g0080, Psat0s7016g0160, Psat1g022960, Psat1g146720, Psat3g000360, Psat4g012640, Psat4g036880, Psat4g054040, Psat4g105120, Psat4g225080, Psat4g225640, Psat5g198960, Psat5g304520, Psat6g032440

Solute transport > primary active transport > P-type ATPase superfamily > P4 family (27):
Psat0s3063g0160, Psat0s3755g0040, Psat0s3755g0080, Psat1g015320, Psat1g021120, Psat1g027720, Psat1g057440, Psat2g088720, Psat3g087600, Psat3g119960, Psat3g205920, Psat4g038760, Psat4g044160, Psat4g113880, Psat4g129440, Psat4g179560, Psat4g186080, Psat5g199480, Psat5g219920, Psat5g220320, Psat5g230160, Psat5g291400, Psat5g297240, Psat6g048920, Psat6g048960,
Psat7g124120, Psat7g150320

Solute transport > primary active transport > P-type ATPase superfamily > P5 family (1):
- Psat5g057040

Identifier: 24.1.2
Parent bin: Solute transport > primary active transport
Child terms with annotated genes: Solute transport > primary active transport > P-type ATPase superfamily > P1 family (11); Solute transport > primary active transport > P-type ATPase superfamily > P2 family (16); Solute transport > primary active transport > P-type ATPase superfamily > P3 family (14); Solute transport > primary active transport > P-type ATPase superfamily > P4 family (27); Solute transport > primary active transport > P-type ATPase superfamily > P5 family (1)
